Butanoate metabolism - Brevundimonas bullata
KEGG pathway bbul00650
Organism: Brevundimonas bullata (Prokaryotes > Bacteria > Alphaproteobacteria > Brevundimonas)
Projected from a reference pathway through KEGG orthologs, so not all of it need apply to this organism.
Class: Metabolism > Carbohydrate metabolism

[Ketone body biosynthesis, acetyl-CoA => acetoacetate/3-hydroxybutyrate/acetone (module M00088, partly present)]
Step 1: Acetyl-CoA <=> Acetoacetyl-CoA. 2 Acetyl-CoA <=> CoA + Acetoacetyl-CoA (R00238, EC 2.3.1.9). Catalysed by acetyl-CoA C-acetyltransferase: U0030_00560, U0030_02555, U0030_02590, U0030_03645, U0030_14295, U0030_14555.
Step 2: Acetoacetyl-CoA + Acetyl-CoA => (S)-3-Hydroxy-3-methylglutaryl-CoA. Reaction R01978. No gene is listed for this step.
Step 3: (S)-3-Hydroxy-3-methylglutaryl-CoA => Acetoacetate + Acetyl-CoA. (S)-3-Hydroxy-3-methylglutaryl-CoA <=> Acetyl-CoA + Acetoacetate (R01360, EC 4.1.3.4). Catalysed by hydroxymethylglutaryl-CoA lyase: U0030_00525.
Step 4: Acetoacetate <=> (R)-3-Hydroxybutanoate. (R)-3-Hydroxybutanoate + NAD+ <=> Acetoacetate + NADH + H+ (R01361, EC 1.1.1.30). Catalysed by 3-hydroxybutyrate dehydrogenase: U0030_08300.
Step 5: From the product of step 3: Acetoacetate => Acetone. Reaction R01366. No gene is listed for this step.

[Further reactions]
  Succinate semialdehyde => Succinate. Succinate semialdehyde + NAD+ + H2O <=> Succinate + NADH + H+ (R00713, EC 1.2.1.16). Catalysed by succinate-semialdehyde dehydrogenase / glutarate-semialdehyde dehydrogenase: U0030_01595.
  Succinate semialdehyde => Succinate. Succinate semialdehyde + NADP+ + H2O <=> Succinate + NADPH + H+ (R00714, EC 1.2.1.16, 1.2.1.79). Catalysed by succinate-semialdehyde dehydrogenase / glutarate-semialdehyde dehydrogenase: U0030_01595.
  Succinate <=> Fumarate. Quinone + Succinate <=> Hydroquinone + Fumarate (R02164, EC 1.3.5.1). Catalysed by succinate dehydrogenase flavoprotein subunit: sdhA (U0030_16430); succinate dehydrogenase iron-sulfur subunit: U0030_16435; succinate dehydrogenase cytochrome b subunit: sdhC (U0030_16420); succinate dehydrogenase membrane anchor subunit: U0030_16425.
  Pyruvate => (S)-2-Acetolactate. (S)-2-Acetolactate + CO2 <=> 2 Pyruvate (R00226, EC 2.2.1.6). Catalysed by acetolactate synthase I/II/III large subunit: U0030_10980, U0030_13245, ilvG (U0030_16760); acetolactate synthase II small subunit: U0030_16755.
  Butanal => Butanoyl-CoA. Butanal + CoA + NAD+ <=> Butanoyl-CoA + NADH + H+ (R01172, EC 1.2.1.10). Catalysed by acetaldehyde dehydrogenase: U0030_00130.
  Crotonoyl-CoA <=> (S)-3-Hydroxybutanoyl-CoA. (S)-3-Hydroxybutanoyl-CoA <=> Crotonoyl-CoA + H2O (R03026, EC 4.2.1.17). Catalysed by 3-hydroxyacyl-CoA dehydrogenase / enoyl-CoA hydratase / 3-hydroxybutyryl-CoA epimerase: U0030_14300.
  (S)-3-Hydroxybutanoyl-CoA <=> Acetoacetyl-CoA. (S)-3-Hydroxybutanoyl-CoA + NAD+ <=> Acetoacetyl-CoA + NADH + H+ (R01975, EC 1.1.1.35). Catalysed by 3-hydroxyacyl-CoA dehydrogenase / enoyl-CoA hydratase / 3-hydroxybutyryl-CoA epimerase: U0030_14300.
  (S)-3-Hydroxybutanoyl-CoA <=> Acetoacetyl-CoA. (S)-3-Hydroxybutanoyl-CoA + NADP+ <=> Acetoacetyl-CoA + NADPH + H+ (R01976, EC 1.1.1.157). Catalysed by 3-hydroxybutyryl-CoA dehydrogenase: U0030_15050.
  (S)-3-Hydroxybutanoyl-CoA <=> (R)-3-Hydroxybutanoyl-CoA (R03276, EC 5.1.2.3). Catalysed by 3-hydroxyacyl-CoA dehydrogenase / enoyl-CoA hydratase / 3-hydroxybutyryl-CoA epimerase: U0030_14300.
  (R)-3-Hydroxybutanoyl-CoA <=> Acetoacetyl-CoA. (R)-3-Hydroxybutanoyl-CoA + NADP+ <=> Acetoacetyl-CoA + NADPH + H+ (R01977, EC 1.1.1.36). Catalysed by acetoacetyl-CoA reductase: phbB (U0030_00950).
  (R)-3-Hydroxybutanoyl-CoA <=> Crotonoyl-CoA. (R)-3-Hydroxybutanoyl-CoA <=> Crotonoyl-CoA + H2O (R03027, EC 4.2.1.55). Catalysed by 3-hydroxybutyryl-CoA dehydratase: U0030_03170.
  (R)-3-Hydroxybutanoyl-CoA <=> Poly-beta-hydroxybutyrate. n (R)-3-Hydroxybutanoyl-CoA <=> Poly-beta-hydroxybutyrate + n CoA (R04254, EC 2.3.1.304). Catalysed by poly[(R)-3-hydroxyalkanoate] polymerase subunit PhaC: phaC (U0030_09255).
  Poly-beta-hydroxybutyrate <=> (R)-3-((R)-3-Hydroxybutanoyloxy)butanoate. Poly-beta-hydroxybutyrate + H2O <=> Poly[(R)-3-hydroxybutanoate]x + (R)-3-((R)-3-Hydroxybutanoyloxy)butanoate (R05118, EC 3.1.1.75). Catalysed by poly(3-hydroxybutyrate) depolymerase: phaZ (U0030_15105).
  Succinyl-CoA <=> Succinate. Succinyl-CoA + Acetate <=> Acetyl-CoA + Succinate (R10343, EC 2.8.3.18). Catalysed by succinyl-CoA:acetate CoA-transferase: U0030_09285.

[Other genes on the map]
  U0030_03745: CoA transferase subunit
  U0030_03740: 3-oxoacid CoA-transferase subunit
